MapMan bin: Photosynthesis > photophosphorylation > linear electron flow > ferredoxin-NADP reductase (FNR) activity > FNR membrane-tethering > FNR-recruitment protein (TROL)
Species: Erigeron canadensis
Database: MapMan bin assignment (PLAZA 5.0)
Identifier: 1.1.5.2.2.1
Parent bin: Photosynthesis > photophosphorylation > linear electron flow > ferredoxin-NADP reductase (FNR) activity > FNR membrane-tethering

Genes assigned to this bin (1):
- ECA240G4072
